Organism: Methylobacterium gnaphalii. Proteins placed by automatic annotation (unreviewed entries).

Other members. Genes: acpP_2 (MGN01_12270, A0A512JHN7)

Pathway: KDO(2)-lipid A biosynthesis (glycolipid biosynthesis) in Methylobacterium gnaphalii.
